A KEGG organism pathway
Organism: Anoplophora glabripennis (Asian longhorned beetle) (Eukaryotes > Animals > Insects > Coleoptera)
Genes are placed on KEGG's reference pathway by orthology. The organism may not use every step.

Interactions and regulation (reference wiring, genes placed by orthology):
  ptc inhibits smo.
  108914309 [HH]/108916168 [HH] binds 108912019 [BOI].
  108914309 [HH]/108916168 [HH] activates ptc by binding.
  108912019 [BOI] binds ptc.
  Su(fu) binds 108908196 [CI].
  cos binds 108908196 [CI], fu, Pka-C1/108904298 [PKA]/108914153 [PKA], gish group (gish, 108915004 [CSNK1A], 108908561 [CSNK1G], 108912748 [CSNK1E]) and sgg.
  sgg activates 108908196 [CI] by phosphorylation.
  gish group activates 108908196 [CI] by phosphorylation.
  Pka-C1/108904298 [PKA]/108914153 [PKA] activates 108908196 [CI] by phosphorylation.
  Smurf activates ptc.
  fu inhibits Su(fu).
  fu activates cos and 108908196 [CI] by phosphorylation.
  Su(fu) inhibits 108908196 [CI].
  cos binds smo.
  gish group activates smo by phosphorylation.
  Pka-C1/108904298 [PKA]/108914153 [PKA] activates smo by phosphorylation.
  Gprk2 activates smo by phosphorylation.
  The complex of slmb + 108904357 [CUL1] + 108914919 [SKP1] + Roc1a ubiquitinates 108908196 [CI].
  108908196 [CI] represses expression of rdx/108905536 [SPOP], ptc and 108912399 [EN]/108912920 [EN].
  The complex of 108916126 [CUL3] + rdx/108905536 [SPOP] ubiquitinates 108908196 [CI].
  108908196 [CI] induces expression of rdx/108905536 [SPOP], ptc and 108912399 [EN]/108912920 [EN].

Genes:
  ptc (108914707): protein patched [K06225]
  smo (108905786): protein smoothened [K06226]
  cos (108911892): kinesin-like protein costa [K06227]
  fu (108905833): serine/threonine-protein kinase fused [K06228; EC 2.7.11.1]
  108904298: cAMP-dependent protein kinase catalytic subunit-like [K04345; EC 2.7.11.11]
  Pka-C1 (108906362): cAMP-dependent protein kinase catalytic subunit [K04345; EC 2.7.11.11]
  108914153: cAMP-dependent protein kinase catalytic subunit alpha-like [K04345; EC 2.7.11.11]
  108915004: casein kinase I isoform X1 [K08957; EC 2.7.11.1]
  gish (108906818): casein kinase I isoform X2 [K08958; EC 2.7.11.1]
  108908561: casein kinase I-like [K08958; EC 2.7.11.1]
  108912748: casein kinase I isoform X1 [K08960; EC 2.7.11.1]
  sgg (108911124): glycogen synthase kinase-3 beta isoform X1 [K03083; EC 2.7.11.26]
  108908196: transcriptional activator cubitus interruptus [K16799]
  Su(fu) (108916767): suppressor of fused homolog isoform X1 [K06229]
  slmb (108917882): beta-TrCP isoform X1 [K03362]
  108904357: cullin-1 isoform X1 [K03347]
  108914919: S-phase kinase-associated protein 1 [K03094]
  Roc1a (108917391): RING-box protein 1A [K03868; EC 2.3.2.32]
  108905536: uncharacterized protein LOC108905536 isoform X1 [K10523]
  rdx (108911022): protein roadkill isoform X1 [K10523]
  108912399: homeobox protein invected-like [K09319]
  108912920: homeobox protein engrailed-1a-like [K09319]
  108914309: protein hedgehog-like [K06224]
  108916168: protein hedgehog-like [K06224]
  disp (108916915): protein dispatched [K24680]
  108912019: interference hedgehog isoform X1 [K20245]
  Smurf (108903705): E3 ubiquitin-protein ligase SMURF2 [K04678; EC 2.3.2.26]
  Gprk2 (108906035): G protein-coupled receptor kinase 2 [K08291; EC 2.7.11.16]
  108916126: cullin-3 [K03869]

This pathway is Hedgehog signaling pathway - fly - Anoplophora glabripennis (Asian longhorned beetle).
KEGG pathway agb04341
Class: Environmental Information Processing > Signal transduction

Hedgehog (Hh) signaling plays essential roles in embryonic development and adult tissue homeostasis. It is first elucidated by genetic studies in Drosophila and the core of the Hh signaling pathway is conserved in evolution. The Hh signaling components include an important complex composed of Cos2, Fu, SuFu and Ci. In the absence of Hh, Ptc inhibits Smo and the complex promotes the formation of the Ci's repressor form CiR. In the presentation of Hh, binding Hh to Ptc relieves Smo repression, which results in Ci's activation and then the increased transcription of Hh target genes in the nucleus.
